Glyoxylate and dicarboxylate metabolism - Mannheimia haemolytica USDA-ARS-USMARC-183
KEGG pathway mhq00630
Organism: Mannheimia haemolytica USDA-ARS-USMARC-183 (Prokaryotes > Bacteria > other Gammaproteobacteria > Mannheimia)
The steps and any description are KEGG's general ones. This genome's genes are matched to them by orthology.
Class: Metabolism > Carbohydrate metabolism

Glyoxylate cycle (module M00012, partly present)
(1) Acetyl-CoA + Oxaloacetate <=> Citrate. Citrate + CoA <=> Acetyl-CoA + H2O + Oxaloacetate (R00351, EC 2.3.3.1). Catalysed by citrate synthase: gltA (D650_11410).
(2) Citrate <=> cis-Aconitate. Citrate <=> cis-Aconitate + H2O (R01325, EC 4.2.1.3). Catalysed by aconitate hydratase 2 / 2-methylisocitrate dehydratase: acnB (D650_11390).
(3) cis-Aconitate <=> Isocitrate. Isocitrate <=> cis-Aconitate + H2O (R01900, EC 4.2.1.3). Catalysed by aconitate hydratase 2 / 2-methylisocitrate dehydratase: acnB.
(4) Isocitrate => Glyoxylate. Reaction R00479. No gene is listed for this step.
(5) Acetyl-CoA + Glyoxylate => (S)-Malate. Reaction R00472 or R00473 then R10612. No gene is listed for this step.
(6) (S)-Malate <=> Oxaloacetate. (S)-Malate + NAD+ <=> Oxaloacetate + NADH + H+ (R00342, EC 1.1.1.37). Catalysed by malate dehydrogenase: D650_5980.

Further reactions
2-Phosphoglycolate => Glycolate. 2-Phosphoglycolate + H2O <=> Glycolate + Orthophosphate (R01334, EC 3.1.3.18). Catalysed by phosphoglycolate phosphatase: D650_3060.
Hydrogen peroxide => Oxygen. 2 Hydrogen peroxide <=> Oxygen + 2 H2O (R00009, EC 1.11.1.6). Catalysed by catalase: D650_3380.
Glycine => L-Serine. 5,10-Methylenetetrahydrofolate + Glycine + H2O <=> Tetrahydrofolate + L-Serine (R00945, EC 2.1.2.1). Catalysed by glycine hydroxymethyltransferase: glyA (D650_6350).
Hydroxypyruvate => D-Glycerate. D-Glycerate + NAD+ <=> Hydroxypyruvate + NADH + H+ (R01388, EC 1.1.1.29). Catalysed by glycerate dehydrogenase: D650_6170.
Glycine => Ammonia. Glycine + Tetrahydrofolate + NAD+ <=> 5,10-Methylenetetrahydrofolate + Ammonia + CO2 + NADH + H+ (R01221, EC 1.4.1.27). Catalysed by dihydrolipoyl dehydrogenase: lpdA (D650_15980).
Formate <=> CO2. Formate + NAD+ <=> H+ + CO2 + NADH (R00519, EC 1.17.1.9). Catalysed by formate dehydrogenase major subunit: fdnG (D650_7710); formate dehydrogenase iron-sulfur subunit: fdxH (D650_7700); formate dehydrogenase subunit gamma: D650_7690.
Glycolaldehyde <=> Glycolate. Glycolaldehyde + NAD+ + H2O <=> Glycolate + NADH + H+ (R01333, EC 1.2.1.21). Catalysed by lactaldehyde dehydrogenase / glycolaldehyde dehydrogenase: D650_27280.
Glycolate <=> Glyoxylate. Glycolate + NAD+ <=> Glyoxylate + NADH + H+ (R00717, EC 1.1.1.29). Catalysed by glycerate dehydrogenase: D650_6170.
L-Glutamate => L-Glutamine. ATP + L-Glutamate + Ammonia <=> ADP + Orthophosphate + L-Glutamine (R00253, EC 6.3.1.2). Catalysed by glutamine synthetase: glnA (D650_2540).
D-Glycerate => 2-Phospho-D-glycerate. D-Glycerate + ATP <=> 2-Phospho-D-glycerate + ADP (R08572, EC 2.7.1.165). Catalysed by glycerate 2-kinase: D650_1760.
4-Hydroxy-2-oxoglutarate <=> Pyruvate + Glyoxylate (R00470, EC 4.1.3.42). Catalysed by 2-dehydro-3-deoxyphosphogluconate aldolase / (4S)-4-hydroxy-2-oxoglutarate aldolase: D650_1060.
N-Formylderivatives => Formate. 10-Formyltetrahydrofolate + H2O <=> Formate + Tetrahydrofolate (R00944, EC 3.5.1.10). Catalysed by formyltetrahydrofolate deformylase: purU (D650_13680).
Ethylene glycol <=> Glycolaldehyde. Ethylene glycol + NAD+ <=> Glycolaldehyde + NADH + H+ (R01781, EC 1.1.1.77). Catalysed by lactaldehyde reductase: D650_27270.

Compounds on the reference map, across all species
Oxygen; CO2; Ammonia; Pyruvate; Acetyl-CoA; L-Glutamate; 2-Oxoglutarate; Hydrogen peroxide; Acetate; Oxaloacetate; Glycine; Succinate; Glyoxylate; Formate; L-Glutamine; L-Serine; Succinyl-CoA; Propanoyl-CoA; Glycerone phosphate; Butanoyl-CoA; (S)-Malate; Citrate; Glycolate; Hydroxypyruvate; 3-Phospho-D-glycerate; Oxalate; D-Glycerate; Glycolaldehyde; Isocitrate; Oxalyl-CoA; Acetoacetyl-CoA; cis-Aconitate; meso-Tartaric acid; 2-Phospho-D-glycerate; (S)-Methylmalonyl-CoA; Formyl-CoA; Crotonoyl-CoA; Pentanoyl-CoA; (R,R)-Tartaric acid; Dihydroxyfumarate; 2-Phosphoglycolate; 4-Hydroxy-2-oxoglutarate; 2-Hydroxy-3-oxopropanoate; D-Ribulose 1,5-bisphosphate; (R)-Methylmalonyl-CoA; Ethylene glycol; Mesaconate; 3-Ethylmalate; 3-Oxalomalate; 3-Propylmalate; Formyl phosphate; 2-Hydroxy-3-oxoadipate; 2-Hydroxy-3-oxosuccinate; trans-2,3-Epoxysuccinate; (R)-3-Hydroxybutanoyl-CoA; L-threo-3-Methylaspartate; L-Malyl-CoA; L-erythro-3-Methylmalyl-CoA; 2-Methylfumaryl-CoA; N-Formylderivatives; (2S)-Ethylmalonyl-CoA; (2S)-Methylsuccinyl-CoA; (2R)-Ethylmalonyl-CoA; D-Ribulose 1-phosphate

Related pathways
Glycolysis / Gluconeogenesis; Citrate cycle (TCA cycle); Pentose phosphate pathway; Ascorbate and aldarate metabolism; Fatty acid degradation; Purine metabolism; Alanine, aspartate and glutamate metabolism; Glycine, serine and threonine metabolism; Pyruvate metabolism; Carbon fixation by Calvin cycle; Vitamin B6 metabolism; Nitrogen metabolism
